Glycolysis / Gluconeogenesis - Methanogenium sp. S4BF
KEGG pathway mesb00010
Organism: Methanogenium sp. S4BF (Prokaryotes > Archaea > Methanobacteriota > Methanogenium)
Projected from a reference pathway through KEGG orthologs, so not all of it need apply to this organism.
Class: Metabolism > Carbohydrate metabolism

Glycolysis is the process of converting glucose into pyruvate and generating small amounts of ATP (energy) and NADH (reducing power). It is a central pathway that produces important precursor metabolites: six-carbon compounds of glucose-6P and fructose-6P and three-carbon compounds of glycerone-P, glyceraldehyde-3P, glycerate-3P, phosphoenolpyruvate, and pyruvate. Acetyl-CoA, another important precursor metabolite, is produced by oxidative decarboxylation of pyruvate. When the enzyme genes of this pathway are examined in completely sequenced genomes, the reaction steps of three-carbon compounds from glycerone-P to pyruvate form a conserved core module, which is found in almost all organisms and which sometimes contains operon structures in bacterial genomes. Gluconeogenesis is a synthesis pathway of glucose from noncarbohydrate precursors. It is essentially a reversal of glycolysis with minor variations of alternative paths.

Glycolysis (Embden-Meyerhof pathway), glucose => pyruvate (module M00001, partly present):
1. alpha-D-Glucose => alpha-D-Glucose 6-phosphate. ATP + alpha-D-Glucose <=> ADP + alpha-D-Glucose 6-phosphate (R01786, EC 2.7.1.2). Catalysed by glucokinase: L1S32_02220.
2. alpha-D-Glucose 6-phosphate <=> D-Fructose 6-phosphate (R13199, EC 5.3.1.9). Catalysed by glucose-6-phosphate isomerase, archaeal: L1S32_08110.
3. D-Fructose 6-phosphate => D-Fructose 1,6-bisphosphate. Reaction R00756 or R05805. No gene is listed for this step.
4. D-Fructose 1,6-bisphosphate <=> Glycerone phosphate + D-Glyceraldehyde 3-phosphate (R01068, EC 4.1.2.13). Catalysed by fructose-bisphosphate aldolase / 6-deoxy-5-ketofructose 1-phosphate synthase: L1S32_02930; fructose-bisphosphate aldolase / 2-amino-3,7-dideoxy-D-threo-hept-6-ulosonate synthase: L1S32_07045, L1S32_07050.
5. Glycerone phosphate <=> D-Glyceraldehyde 3-phosphate. D-Glyceraldehyde 3-phosphate <=> Glycerone phosphate (R01015, EC 5.3.1.1). Catalysed by triosephosphate isomerase (TIM): tpiA (L1S32_03330).
6. D-Glyceraldehyde 3-phosphate <=> 3-Phospho-D-glyceroyl phosphate. D-Glyceraldehyde 3-phosphate + Orthophosphate + NAD+ <=> 3-Phospho-D-glyceroyl phosphate + NADH + H+ (R01061, EC 1.2.1.59). Catalysed by glyceraldehyde-3-phosphate dehydrogenase (NAD(P)+) (phosphorylating): L1S32_09715. Alternatively: D-Glyceraldehyde 3-phosphate + Orthophosphate + NADP+ <=> 3-Phospho-D-glyceroyl phosphate + NADPH + H+ (R01063, EC 1.2.1.59). Catalysed by glyceraldehyde-3-phosphate dehydrogenase (NAD(P)+) (phosphorylating): L1S32_09715.
7. 3-Phospho-D-glyceroyl phosphate <=> 3-Phospho-D-glycerate. ATP + 3-Phospho-D-glycerate <=> ADP + 3-Phospho-D-glyceroyl phosphate (R01512, EC 2.7.2.3). Catalysed by phosphoglycerate kinase: L1S32_08190.
8. 3-Phospho-D-glycerate <=> 2-Phospho-D-glycerate. 2-Phospho-D-glycerate <=> 3-Phospho-D-glycerate (R01518, EC 5.4.2.11, 5.4.2.12). Catalysed by 2,3-bisphosphoglycerate-dependent phosphoglycerate mutase: gpmA (L1S32_09575); 2,3-bisphosphoglycerate-independent phosphoglycerate mutase: L1S32_00425.
9. 2-Phospho-D-glycerate <=> Phosphoenolpyruvate. 2-Phospho-D-glycerate <=> Phosphoenolpyruvate + H2O (R00658, EC 4.2.1.11). Catalysed by enolase 1/2/3: eno (L1S32_04555).
10. Phosphoenolpyruvate => Pyruvate. Reaction R00200. No gene is listed for this step.

Further reactions:
* D-Fructose 1,6-bisphosphate => D-Fructose 6-phosphate. D-Fructose 1,6-bisphosphate + H2O <=> D-Fructose 6-phosphate + Orthophosphate (R00762, EC 3.1.3.11). Catalysed by fructose-1,6-bisphosphatase I: L1S32_01775.
* Pyruvate <=> Acetyl-CoA. 2 Reduced ferredoxin + Acetyl-CoA + CO2 + 2 H+ <=> 2 Oxidized ferredoxin + Pyruvate + CoA (R01196, EC 1.2.7.1, 1.2.7.11). Catalysed by pyruvate ferredoxin oxidoreductase alpha subunit: porA (L1S32_00375), porA (L1S32_11360); pyruvate ferredoxin oxidoreductase beta subunit: L1S32_00370, L1S32_11365; pyruvate ferredoxin oxidoreductase delta subunit: L1S32_00380, L1S32_11350; pyruvate ferredoxin oxidoreductase gamma subunit: L1S32_00385, L1S32_11355; 2-oxoglutarate/2-oxoacid ferredoxin oxidoreductase subunit alpha: L1S32_01280, L1S32_06485; 2-oxoglutarate/2-oxoacid ferredoxin oxidoreductase subunit beta: L1S32_01285, L1S32_06490.
* Enzyme N6-(dihydrolipoyl)lysine <=> Enzyme N6-(lipoyl)lysine. Enzyme N6-(dihydrolipoyl)lysine + NAD+ <=> Enzyme N6-(lipoyl)lysine + NADH + H+ (R07618, EC 1.8.1.4). Catalysed by dihydrolipoyl dehydrogenase: L1S32_08130.
* beta-D-Glucose => beta-D-Glucose 6-phosphate. ATP + beta-D-Glucose <=> ADP + beta-D-Glucose 6-phosphate (R01600, EC 2.7.1.2). Catalysed by glucokinase: L1S32_02220.
* alpha-D-Glucose 6-phosphate <=> beta-D-Glucose 6-phosphate (R02739, EC 5.3.1.9). Catalysed by glucose-6-phosphate isomerase, archaeal: L1S32_08110.
* alpha-D-Glucose 6-phosphate <=> beta-D-Fructose 6-phosphate (R02740, EC 5.3.1.9). Catalysed by glucose-6-phosphate isomerase, archaeal: L1S32_08110.
* Pyruvate <=> Phosphoenolpyruvate. ATP + Pyruvate + H2O <=> AMP + Phosphoenolpyruvate + Orthophosphate (R00199, EC 2.7.9.2). Catalysed by pyruvate, water dikinase: ppsA (L1S32_07435).
* Acetate => Acetyl-CoA. ATP + Acetate + CoA <=> AMP + Diphosphate + Acetyl-CoA (R00235, EC 6.2.1.1). Catalysed by acetyl-CoA synthetase: L1S32_03975, L1S32_03980, acs (L1S32_04490), acs (L1S32_07970).
* Ethanol <=> Acetaldehyde. Ethanol + NAD+ <=> Acetaldehyde + NADH + H+ (R00754, EC 1.1.1.1). Catalysed by alcohol dehydrogenase: L1S32_11790.
* D-Glucose 1-phosphate <=> alpha-D-Glucose 6-phosphate (R00959, EC 5.4.2.2). Catalysed by phosphomannomutase / phosphoglucomutase: glmM (L1S32_00855).

Compounds on the reference map, across all species:
Pyruvate; Acetyl-CoA; D-Glucose; Acetate; Oxaloacetate; Thiamin diphosphate; Phosphoenolpyruvate; Acetaldehyde; D-Fructose 6-phosphate; D-Glucose 1-phosphate; Glycerone phosphate; D-Glyceraldehyde 3-phosphate; (S)-Lactate; 3-Phospho-D-glycerate; beta-D-Glucose; 3-Phospho-D-glyceroyl phosphate; alpha-D-Glucose; D-Fructose 1,6-bisphosphate; Ethanol; 2-Phospho-D-glycerate; alpha-D-Glucose 6-phosphate; 2,3-Bisphospho-D-glycerate; beta-D-Glucose 6-phosphate; Salicin; 2-(alpha-Hydroxyethyl)thiamine diphosphate; Arbutin; Arbutin 6-phosphate; Salicin 6-phosphate; Enzyme N6-(lipoyl)lysine; Enzyme N6-(dihydrolipoyl)lysine; [Dihydrolipoyllysine-residue acetyltransferase] S-acetyldihydrolipoyllysine

Modules complete in this genome:
* Pyruvate oxidation, pyruvate => acetyl-CoA (M00307)

Related pathways:
* Citrate cycle (TCA cycle); Pentose phosphate pathway; Starch and sucrose metabolism; Pyruvate metabolism; Propanoate metabolism; Carbon fixation by Calvin cycle
